Toluene degradation - Sphingomonas lutea
KEGG pathway slut00623
Organism: Sphingomonas lutea (Prokaryotes > Bacteria > Alphaproteobacteria > Sphingomonas)
The steps and any description are KEGG's general ones. This genome's genes are matched to them by orthology.
Only part of this genome's gene assignments is listed here.
Class: Metabolism > Xenobiotics biodegradation and metabolism

[Reactions]
3-Chloro-2-methyldienelactone => 3-Chloro-2-methylmaleylacetate. 3-Chloro-2-methyldienelactone + H2O <=> 3-Chloro-2-methylmaleylacetate (R09220, EC 3.1.1.45). Catalysed by carboxymethylenebutenolidase: H9L13_05620.
2-Chloro-5-methyl-cis-dienelactone => 2-Chloro-5-methylmaleylacetate. 2-Chloro-5-methyl-cis-dienelactone + H2O <=> 2-Chloro-5-methylmaleylacetate (R09222, EC 3.1.1.45). Catalysed by carboxymethylenebutenolidase: H9L13_05620.
